Flp/Tad pili in Kitasatospora setae KM-6054

Genome GCF_000269985.1 (Actinomycetota); 4 of 12 orthologous groups present.

- CpaE, Flp/Tad pilus assembly ATPase CpaE/TadZ, contains N-terminal REC/TadZ_N domain (COG4963): KSE_RS17720 (WP_014136702.1, 366 aa), KSE_RS43710 (WP_014139478.1, 470 aa)
- CpaF, Flp/Tad pilus assembly ATPase CpaF/TadA (COG4962): KSE_RS17715 (WP_014136701.1, 448 aa), KSE_RS31750 (WP_106437766.1, 537 aa)
- TadB, Flp/Tad pilus assembly platform protein TadB (COG4965): KSE_RS17710 (WP_014136700.1, 360 aa), KSE_RS31755 (WP_014139480.1, 323 aa)
- TadC, Flp/Tad pilus assembly platform protein TadC (COG2064): KSE_RS31760 (WP_014139481.1, 295 aa)
Not found in this genome: CpaA (COG4960), CpaB (COG3745), CpaC (COG4964), Flp (COG3847), RcpB (COG6008), TadD (COG5010), TadE (COG4961), TadF (COG6007)
